Organism: Litoreibacter albidus. Proteins placed by automatic annotation (unreviewed entries).

Member: phosphogluconate dehydratase (EC 4.2.1.12). Genes: edd (SAMN04488001_0975, A0A1H2SWL2)
  6-phospho-D-gluconate = 2-dehydro-3-deoxy-6-phospho-D-gluconate + H2O [RHEA:17277]

Pathway: Entner-Doudoroff pathway (carbohydrate metabolism) in Litoreibacter albidus.
